L-proline degradation into L-glutamate in Neogale vison

Class: Amino-acid degradation. Proteins placed by automatic annotation (unreviewed entries).

Sub-pathway: L-glutamate from L-proline
Step 2 of 2: L-glutamate gamma-semialdehyde dehydrogenase (EC 1.2.1.88). Genes: ENSNVIG00000014443.1 (A0A8C7B6G6)
  L-glutamate 5-semialdehyde + NAD(+) + H2O = L-glutamate + NADH + 2 H(+) [RHEA:30235]
